Peptide metabolism in Lactobacillus suebicus DSM 5007 KCTC 3549
Subsystem of AGORA2 Lactobacillus suebicus DSM 5007 KCTC 3549, a genome-scale metabolic model of Lactobacillus suebicus DSM 5007 KCTC 3549, version 2.01. It holds 18 reactions and 3 genes.
Reactions are grouped by the subsystem they have in other AGORA2 strains.

1. Hydrolysis of L-alanyl-L-aspartate, EC 3.4.11.23
   L-alanyl-L-aspartate + H2O <=> L-alanine + L-aspartate  (cytoplasm)
   Genes: GSK_RS04170 or GSK_RS10940 or GSK_RS06060

2. Hydrolysis of L-alanyl-L-glutamine, EC 3.4.11.23
   L-alanyl-L-glutamine + H2O <=> L-alanine + L-glutamine  (cytoplasm)
   Genes: GSK_RS04170 or GSK_RS10940 or GSK_RS06060

3. Hydrolysis of L-alanyl-L-glutamate, EC 3.4.11.23
   L-alanyl-L-glutamate + H2O <=> L-alanine + L-glutamate  (cytoplasm)
   Genes: GSK_RS10940 or GSK_RS04170 or GSK_RS06060

4. Hydrolysis of L-alanylglycine, EC 3.4.11.23
   L-alanylglycine + H2O <=> L-alanine + Glycine  (cytoplasm)
   Genes: GSK_RS10940 or GSK_RS04170 or GSK_RS06060

5. Hydrolysis of L-alanyl-L-histidine, EC 3.4.11.23
   L-alanyl-L-histidine + H2O <=> L-alanine + L-histidine  (cytoplasm)
   Genes: GSK_RS10940 or GSK_RS04170 or GSK_RS06060

6. Hydrolysis of L-alanyl-L-leucine, EC 3.4.11.23
   L-alanyl-L-leucine + H2O <=> L-alanine + L-leucine  (cytoplasm)
   Genes: GSK_RS04170 or GSK_RS10940 or GSK_RS06060

7. Hydrolysis of L-alanyl-L-threonine, EC 3.4.11.23
   L-alanyl-L-threonine + H2O <=> L-alanine + L-threonine  (cytoplasm)
   Genes: GSK_RS04170 or GSK_RS10940 or GSK_RS06060

8. Hydrolysis of L-methionyl-L-alanine, EC 3.4.11.23
   H2O + L-methionyl-L-alanine <=> L-alanine + L-methionine  (cytoplasm)
   Genes: GSK_RS10940 or GSK_RS04170 or GSK_RS06060

9. Hydrolysis of Glycyl-L-methionine, EC 3.4.11.23
   Glycyl-L-methionine + H2O <=> Glycine + L-methionine  (cytoplasm)
   Genes: GSK_RS04170 or GSK_RS10940 or GSK_RS06060

10. Hydrolysis of Glycyl-L-asparagine, EC 3.4.11.23
   Glycyl-L-asparagine + H2O <=> L-asparagine + Glycine  (cytoplasm)
   Genes: GSK_RS10940 or GSK_RS04170 or GSK_RS06060

11. Hydrolysis of Glycyl-L-aspartate, EC 3.4.11.23
   Glycyl-L-aspartate + H2O <=> L-aspartate + Glycine  (cytoplasm)
   Genes: GSK_RS10940 or GSK_RS04170 or GSK_RS06060

12. Hydrolysis of Glycyl-L-glutamine, EC 3.4.11.23
   Glycyl-L-glutamine + H2O <=> L-glutamine + Glycine  (cytoplasm)
   Genes: GSK_RS04170 or GSK_RS10940 or GSK_RS06060

13. Hydrolysis of Glycyl-L-glutamate, EC 3.4.11.23
   Glycyl-L-glutamate + H2O <=> L-glutamate + Glycine  (cytoplasm)
   Genes: GSK_RS04170 or GSK_RS10940 or GSK_RS06060

14. Hydrolysis of Glycylleucine, EC 3.4.11.2
   Glycylleucine + H2O <=> Glycine + L-leucine  (cytoplasm)
   Genes: GSK_RS04170 or GSK_RS10940 or GSK_RS06060

15. Hydrolysis of Glycylphenylalanine, EC 3.4.11.2
   Glycylphenylalanine + H2O <=> Glycine + L-phenylalanine  (cytoplasm)
   Genes: GSK_RS04170 or GSK_RS10940 or GSK_RS06060

16. Hydrolysis of Prolylglycine, EC 3.4.13.18
   Glycylproline + H2O <=> Glycine + L-proline  (cytoplasm)
   Genes: GSK_RS10940 or GSK_RS04170 or GSK_RS06060

17. Hydrolysis of Glycyl-L-tyrosine, EC 3.4.11.23
   Glycyl-L-tyrosine + H2O <=> Glycine + L-tyrosine  (cytoplasm)
   Genes: GSK_RS04170 or GSK_RS10940 or GSK_RS06060

18. Gly-Cys aminopeptidase
   Gly-Cys + H2O => L-cysteine + Glycine  (cytoplasm)
   Genes: GSK_RS10940 or GSK_RS04170 or GSK_RS06060

Genes: GSK_RS04170, GSK_RS10940, GSK_RS06060